# Porphyrin Metabolism (PW449622)

Organism: Paenibacillus lactis 154
Category: Metabolic
Propagated by homology from PW000936

## Summary
The metabolism of porphyrin begins with with glutamic acid being processed by an ATP-driven glutamyl-tRNA synthetase by interacting with hydrogen ion and tRNA(Glu), resulting in amo, pyrophosphate and L-glutamyl-tRNA(Glu) Glutamic acid. Glutamic acid can be obtained as a result of L-glutamate metabolism pathway, glutamate / aspartate : H+ symporter GltP, glutamate:sodium symporter or a glutamate / aspartate ABC transporter . L-glutamyl-tRNA(Glu) Glutamic acid interacts with a NADPH glutamyl-tRNA reductase resulting in a NADP, a tRNA(Glu) and a (S)-4-amino-5-oxopentanoate. This compound interacts with a glutamate-1-semialdehyde aminotransferase resulting a 5-aminolevulinic acid. This compound interacts with a porphobilinogen synthase resulting in a hydrogen ion, water and porphobilinogen. The latter compound interacts with water resulting in hydroxymethylbilane synthase resulting in ammonium, and hydroxymethylbilane. Hydroxymethylbilane can either be dehydrated to produce uroporphyrinogen I or interact with a uroporphyrinogen III synthase resulting in a water molecule and a uroporphyrinogen III. Uroporphyrinogen I interacts with hydrogen ion through a uroporphyrinogen decarboxylase resulting in a carbon dioxide and a coproporphyrinogen I Uroporphyrinogen III can be metabolized into precorrin by interacting with a S-adenosylmethionine through a siroheme synthase resulting in hydrogen ion, an s-adenosylhomocysteine and a precorrin-1. On the other hand, Uroporphyrinogen III interacts with hydrogen ion through a uroporphyrinogen decarboxylase resulting in a carbon dioxide and a Coproporphyrinogen III. Precorrin-1 reacts with a S-adenosylmethionine through a siroheme synthase resulting in a S-adenosylhomocysteine and a Precorrin-2. The latter compound is processed by a NAD dependent uroporphyrin III C-methyltransferase [multifunctional] resulting in a NADH and a sirohydrochlorin. This compound then interacts with Fe 2+ uroporphyrin III C-methyltransferase [multifunctional] resulting in a hydrogen ion and a siroheme. The siroheme is then processed in sulfur metabolism pathway. Uroporphyrinogen III can be processed in anaerobic or aerobic condition. Anaerobic: Uroporphyrinogen III interacts with an oxygen molecule, a hydrogen ion through a coproporphyrinogen III oxidase resulting in water, carbon dioxide and protoporphyrinogen IX. The latter compound then interacts with an 3 oxygen molecule through a protoporphyrinogen oxidase resulting in 3 hydrogen peroxide and a Protoporphyrin IX Aerobic: Uroporphyrinogen III reacts with S-adenosylmethionine through a coproporphyrinogen III dehydrogenase resulting in carbon dioxide, 5-deoxyadenosine, L-methionine and protoporphyrinogen IX. The latter compound interacts with a meanquinone through a protoporphyrinogen oxidase resulting in protoporphyrin IX. The protoporphyrin IX interacts with Fe 2+ through a ferrochelatase resulting in a hydrogen ion and a ferroheme b. The ferroheme b can either be incorporated into the oxidative phosphorylation as a cofactor of the enzymes involved in that pathway or it can interact with hydrogen peroxide through a catalase HPII resulting in a heme D. Heme D can then be incorporated into the oxidative phosphyrlation pathway as a cofactor of the enzymes involved in that pathway. Ferroheme b can also interact with water and a farnesyl pyrophosphate through a heme O synthase resulting in a release of pyrophosphate and heme O. Heme O is then incorporated into the Oxidative phosphorylation pathway.

## Reactions among these elements
1. 2 Hydrogen peroxide => Oxygen + 2 Water; catalysed by Catalase
2. 8 L-Glutamyl-tRNA(Glu) + 8 NADPH => 8 tRNA(Glu) + 8 NADP + 8 (S)-4-amino-5-oxopentanoate; catalysed by  glutamyl-tRNA reductase
3. 5-Aminolevulinic acid => Porphobilinogen + 2 Water; catalysed by Delta-aminolevulinic acid dehydratase
4. Uroporphyrinogen III => Coproporphyrinogen III + 4 Carbon dioxide; catalysed by Uroporphyrinogen decarboxylase, uroporphyrinogen decarboxylase
5. Hydroxymethylbilane => Coproporphyrinogen I
6. Hydroxymethylbilane => Uroporphyrinogen I + Water
7. Uroporphyrinogen I => Coproporphyrinogen I + 4 Carbon dioxide; catalysed by Uroporphyrinogen decarboxylase, uroporphyrinogen decarboxylase
8. Protoporphyrin IX + Fe2+ => 2 Hydrogen Ion + ferroheme b; catalysed by ferrochelatase

## Proteins
Uncharacterized protein; Glutamate--tRNA ligase; Glutamyl-tRNA reductase; Glutamate-1-semialdehyde 2,1-aminomutase; Delta-aminolevulinic acid dehydratase; Porphobilinogen deaminase; Methyltransferase; Uroporphyrinogen decarboxylase; Protoheme IX farnesyltransferase; Catalase; Ferrochelatase; ABC transporter

## Genes in the diagram
PaelaDRAFT_3426, PaelaDRAFT_0034, gltX, hemA, hemL, PaelaDRAFT_3573, hemC, PaelaDRAFT_3574, hemE, PaelaDRAFT_4454, PaelaDRAFT_2212, ctaB, PaelaDRAFT_1678, PaelaDRAFT_1790, PaelaDRAFT_1593, cpfC, PaelaDRAFT_3414, PaelaDRAFT_1359, PaelaDRAFT_3416, PaelaDRAFT_3415

## Compounds and other labels in the diagram
(S)-4-amino-5-oxopentanoate; 4Fe-4S; 5'-Deoxyadenosine; 5-Aminolevulinic acid; ABC Transporter; Adenosine diphosphate; Adenosine monophosphate; Adenosine triphosphate; Amino acid; Ammonium; Carbon dioxide; Coproporphyrin III; Coproporphyrinogen I; Coproporphyrinogen III; dipyrromethane; Farnesyl pyrophosphate; ferroheme b; Flavin Mononucleotide; Heme D; Heme O; Hydrogen Ion; Hydrogen peroxide; Hydroxymethylbilane; L-Cystine;  L-Glutamate; L-Glutamic acid; L-Glutamyl-tRNA(Glu); L-Methionine; Magnesium; Manganese; Menaquinol 6; menaquinone-8; NAD; NADH; NADP; NADPH; Oxygen; Phosphate; Porphobilinogen; Precorrin-1; Precorrin-2; Precorrin 2; Protein; Protoporphyrin IX; Protoporphyrinogen IX; Pyridoxal 5'-phosphate; Pyrophosphate; S-Adenosylhomocysteine; S-Adenosylmethionine; Siroheme; Sirohydrochlorin; Sodium; tRNA(Glu); Uroporphyrinogen I; Uroporphyrinogen III; Water